NAD(+) biosynthesis in Idiomarina seosinensis

Class: Cofactor biosynthesis. Proteins placed by automatic annotation (unreviewed entries).

Sub-pathway: iminoaspartate from L-aspartate (oxidase route)
Step 1 of 1: L-aspartate oxidase (EC 1.4.3.16). Genes: CWI81_02430 (A0A432ZHR7)
  L-aspartate + O2 = iminosuccinate + H2O2 [RHEA:25876]

Sub-pathway: nicotinate D-ribonucleotide from nicotinate
Step 1 of 1: nicotinate phosphoribosyltransferase (EC 6.3.4.21). Genes: CWI81_05815 (A0A432ZJ45)
  5-phospho-alpha-D-ribose 1-diphosphate + nicotinate + ATP + H2O = nicotinate beta-D-ribonucleotide + ADP + phosphate + diphosphate [RHEA:36163]

Sub-pathway: deamido-NAD(+) from nicotinate D-ribonucleotide
Step 1 of 1: nicotinate-nucleotide adenylyltransferase (EC 2.7.7.18). Genes: nadD (CWI81_01645, A0A432ZH41)
  nicotinate beta-D-ribonucleotide + ATP + H(+) = deamido-NAD(+) + diphosphate [RHEA:22860]

Sub-pathway: NAD(+) from deamido-NAD(+) (L-Gln route)
Step 1 of 1: NAD(+) synthase (glutamine-hydrolyzing) (EC 6.3.5.1). Genes: nadE (CWI81_10925, A0A432ZC28)
  deamido-NAD(+) + L-glutamine + ATP + H2O = L-glutamate + AMP + diphosphate + NAD(+) + H(+) [RHEA:24384]

Sub-pathway: quinolinate from L-kynurenine
Step 2 of 3: kynureninase (EC 3.7.1.3). Genes: kynU (CWI81_09735, A0A432ZBF3)
  3-hydroxy-L-kynurenine + H2O = 3-hydroxyanthranilate + L-alanine + H(+) [RHEA:25143]
  L-kynurenine + H2O = anthranilate + L-alanine + H(+) [RHEA:16813]

Sub-pathway: quinolinate from iminoaspartate
Step 1 of 1: quinolinate synthase (EC 2.5.1.72). Genes: nadA (CWI81_00915, A0A432ZGG1)
  iminosuccinate + dihydroxyacetone phosphate = quinolinate + phosphate + 2 H2O + H(+) [RHEA:25888]

Not placed at a step:
Other members. Genes: CWI81_06985 (A0A432ZD51)
